FMN biosynthesis in Ketobacter alkanivorans

Class: Cofactor biosynthesis. Proteins placed by automatic annotation (unreviewed entries).

Sub-pathway: FMN from riboflavin (ATP route)
Step 1 of 1: riboflavin kinase (EC 2.7.1.26); FAD synthase (EC 2.7.7.2). Genes: ribF (Kalk_05825, A0A2K9LIA3)
  riboflavin + ATP = FMN + ADP + H(+) [RHEA:14357]
  FMN + ATP + H(+) = FAD + diphosphate [RHEA:17237]
